Phenylacetate degradation in Neobacillus bataviensis

Class: Aromatic compound metabolism. Proteins placed by automatic annotation (unreviewed entries).

Member: phenylacetate--CoA ligase (EC 6.2.1.30). Genes: FB550_13016 (A0A561C9U2)
  2-phenylacetate + ATP + CoA = phenylacetyl-CoA + AMP + diphosphate [RHEA:20956]
